Organism: Lactuca sativa
Source: MapMan bin assignment (PLAZA 5.0)

Genes assigned to this bin (9):
Lsat_1_v5_gn_1_125380, Lsat_1_v5_gn_1_130540, Lsat_1_v5_gn_1_130720, Lsat_1_v5_gn_1_81901, Lsat_1_v5_gn_2_66580, Lsat_1_v5_gn_2_69421, Lsat_1_v5_gn_3_43101, Lsat_1_v5_gn_5_179580, Lsat_1_v5_gn_7_18320

MapMan bin: RNA biosynthesis > transcriptional regulation > transcription factor (GeBP)
Identifier: 15.5.28
Parent bin: RNA biosynthesis > transcriptional regulation
